PCDHGA10: predicted functional interactions
Reactome functional interaction network. Organism: Homo sapiens.

PCDHGA10 has a predicted functional interaction (classifier score) with CDHR4 (0.89), DCHS2 (0.89), PCDHGA4 (0.92).